# Ccbe1
Organism: Mus musculus (translated from human by orthology)
Evidence: text mining, prediction, high-throughput screens or automatic expansion of pathway diagrams; not curated as such by hand
Identifier: Q3MI99
Protein name: Collagen and calcium-binding EGF domain-containing protein 1

Text-mined or predicted regulation:
Runx1 regulates transcription of Ccbe1 [PAZAR, DoRothEA confidence D; PMID 20019798]
Transcription factors without a cited paper, each regulates transcription of Ccbe1: Cebpa, Egr1, Fos, Foxa1, Foxp1, Gata2, Hnf4a, Prdm14, Stat1, Tfap2c, Tp53 [PAZAR, DoRothEA confidence D]; Ctcf [ENCODE-proximal, HOCOMOCO, PAZAR, DoRothEA confidence C]; Foxo1, Klf3, Prdm1, Runx2, Six2, Twist1 [ReMap, DoRothEA confidence D]